MapMan bin: Secondary metabolism > terpenoids > carotenoid biosynthesis > carotenes > phytoene desaturase (PDS)
Species: Saccharum spontaneum
Database: MapMan bin assignment (PLAZA 5.0)
Identifier: 9.1.6.1.2
Parent bin: Secondary metabolism > terpenoids > carotenoid biosynthesis > carotenes

Genes assigned to this bin (2):
- Sspon.05G0022670-2D
- Sspon.05G0022670-1B
